(R)-pantothenate biosynthesis in Pectobacterium carotovorum subsp. carotovorum PC1

Class: Cofactor biosynthesis. Proteins placed by automatic annotation (unreviewed entries).

Sub-pathway: (R)-pantoate from 3-methyl-2-oxobutanoate
Step 2 of 2: 2-dehydropantoate 2-reductase (EC 1.1.1.169). Genes: PC1_1035 (C6DB42), PC1_1469 (C6DDQ3), PC1_3902 (C6DGF4)
  (R)-pantoate + NADP(+) = 2-dehydropantoate + NADPH + H(+) [RHEA:16233]
